(R)-pantothenate biosynthesis in Allobacillus salarius

Class: Cofactor biosynthesis. Proteins placed by automatic annotation (unreviewed entries).

Sub-pathway: (R)-pantoate from 3-methyl-2-oxobutanoate
Step 1 of 2: 3-methyl-2-oxobutanoate hydroxymethyltransferase (EC 2.1.2.11). Genes: panB (FPQ13_00300, A0A556PT27)
  (6R)-5,10-methylene-5,6,7,8-tetrahydrofolate + 3-methyl-2-oxobutanoate + H2O = 2-dehydropantoate + (6S)-5,6,7,8-tetrahydrofolate [RHEA:11824]
Step 2 of 2: 2-dehydropantoate 2-reductase (EC 1.1.1.169). Genes: FPQ13_02030 (A0A556PRP1)
  (R)-pantoate + NADP(+) = 2-dehydropantoate + NADPH + H(+) [RHEA:16233]

Sub-pathway: beta-alanine from L-aspartate
Step 1 of 1: aspartate 1-decarboxylase (EC 4.1.1.11). Genes: panD (FPQ13_00290, A0A556PT24)
  L-aspartate + H(+) = beta-alanine + CO2 [RHEA:19497]

Sub-pathway: (R)-pantothenate from (R)-pantoate and beta-alanine
Step 1 of 1: pantoate--beta-alanine ligase (AMP-forming) (EC 6.3.2.1). Genes: panC (FPQ13_00295, A0A556PT41)
  (R)-pantoate + beta-alanine + ATP = (R)-pantothenate + AMP + diphosphate + H(+) [RHEA:10912]
